One subsystem of Gut microbiome atlas model msp_1422, a genome-scale metabolic model of unclassified Ruminococcaceae (metagenomic species pangenome msp_1422): 8 reactions.
The model file names no subsystems; reactions are grouped by the subsystem or pathway that their identifiers have in BiGG, VMH, KEGG or MetaCyc, so a group may be only a fragment of its pathway.

1. Pyruvate:carbon-dioxide ligase (ADP-forming), EC 6.4.1.1
   ATP + Pyruvate + H2CO3 <=> ADP + Phosphate + Oxaloacetate + H+  (cytosol)

2. Citrate oxaloacetate-lyase ((pro-3S)-CH2COO- -> acetyl-CoA), EC 2.3.3.1, 2.3.3.3, 4.1.3.7
   H2O + Acetyl-CoA + Oxaloacetate => CoA + H+ + Citrate  (cytosol)

3. citrate hydro-lyase, EC 4.2.1.3, 4.2.1.4
   Citrate <=> H2O + cis-Aconitate  (cytosol)

4. isocitrate hydro-lyase, EC 4.2.1.3
   Isocitrate <=> H2O + cis-Aconitate  (cytosol)

5. Succinate:CoA ligase (ADP-forming), EC 6.2.1.4, 6.2.1.5
   ATP + CoA + Succinate <=> ADP + Phosphate + Succinyl-CoA  (cytosol)

6. Isocitrate:NAD+ oxidoreductase (decarboxylating), EC 1.1.1.41, 1.1.1.286
   NAD + Isocitrate => NADH + CO2 + 2-Oxoglutarate  (cytosol)

7. 2-oxoglutarate:ferredoxin oxidoreductase (decarboxylating), EC 1.2.7.3
   CoA + 2-Oxoglutarate + 2 Oxidizedferredoxin => CO2 + 2 H+ + Succinyl-CoA + 2 Reducedferredoxin  (cytosol)

8. Succinate:ubiquinone oxidoreductase, EC 1.3.5.1
   Succinate + Q <=> Fumarate + QH2  (cytosol)

Subsystem: Citrate cycle (TCA cycle)